Organism: Zostera marina
Source: PlantRegMap
Method: promoter scan with the factor's binding motif, no further support

Genes with the motif in their promoter (237):
Zosma289g00210, Zosma200g00010, Zosma52g00910, Zosma63g00220, Zosma155g00430, Zosma170g00310, Zosma17g00630, Zosma76g00550, Zosma18g01390, Zosma18g00440, Zosma351g00180, Zosma27g01350, Zosma140g00190, Zosma13g00490, Zosma96g00710, Zosma44g00270, Zosma1g03240, Zosma18g01180, Zosma31g01270, Zosma87g00800, Zosma63g00530, Zosma52g00430, Zosma268g00090, Zosma53g00580, Zosma78g00990,
Zosma170g00380, Zosma25g00370, Zosma63g00240, Zosma140g00110, Zosma82g00630, Zosma18g00730, Zosma375g00210, Zosma1g03330, Zosma354g00060, Zosma25g01630, Zosma29g00460, Zosma59g00670, Zosma1g01180, Zosma4g00780, Zosma99g00080, Zosma115g00290, Zosma215g00410, Zosma89g01190, Zosma379g00190, Zosma33g00010, Zosma104g00260, Zosma310g00220, Zosma116g00390, Zosma73g00110, Zosma17g01280,
Zosma178g00490, Zosma202g00490, Zosma32g00530, Zosma101g00480, Zosma269g00180, Zosma317g00250, Zosma4g01280, Zosma6g00200, Zosma183g00330, Zosma1g01170, Zosma37g00170, Zosma224g00220, Zosma283g00030, Zosma31g01550, Zosma294g00060, Zosma79g00120, Zosma16g00550, Zosma100g00030, Zosma99g00550, Zosma306g00230, Zosma79g00110, Zosma49g00890, Zosma69g00500, Zosma27g00330, Zosma137g00160,
Zosma56g00810, Zosma289g00220, Zosma79g00640, Zosma87g00790, Zosma171g00530, Zosma486g00070, Zosma85g00720, Zosma31g01540, Zosma27g01040, Zosma166g00090, Zosma89g00730, Zosma15g01130, Zosma146g00750, Zosma487g00100, Zosma6g00840, Zosma88g00080, Zosma338g00010, Zosma58g00820, Zosma17g00440, Zosma438g00030, Zosma37g00050, Zosma28g01030, Zosma192g00310, Zosma170g00280, Zosma4g00760,
Zosma4g00830, Zosma32g00970, Zosma87g00650, Zosma155g00160, Zosma25g00500, Zosma42g01130, Zosma310g00210, Zosma6g01320, Zosma324g00140, Zosma70g00300, Zosma46g00650, Zosma19g00060, Zosma92g00840, Zosma4g00770, Zosma2g02530, Zosma2g02660, Zosma148g00370, Zosma48g00250, Zosma10g01200, Zosma23g00140, Zosma61g00320, Zosma340g00140, Zosma730g00040, Zosma52g00210, Zosma163g00210,
Zosma59g00350, Zosma116g00480, Zosma77g00370, Zosma334g00050, Zosma252g00140, Zosma231g00130, Zosma265g00140, Zosma31g00710, Zosma11g00490, Zosma63g00410, Zosma23g00400, Zosma200g00110, Zosma60g00570, Zosma15g01140, Zosma7g01450, Zosma59g00340, Zosma108g00330, Zosma21g01070, Zosma18g00100, Zosma80g00300, Zosma15g01450, Zosma70g00360, Zosma208g00370, Zosma181g00380, Zosma97g00520,
Zosma342g00120, Zosma1g00450, Zosma288g00080, Zosma6g01210, Zosma27g00300, Zosma235g00260, Zosma40g00270, Zosma3g00440, Zosma116g00670, Zosma221g00270, Zosma139g00390, Zosma36g00360, Zosma85g00700, Zosma144g00110, Zosma310g00190, Zosma234g00160, Zosma374g00070, Zosma176g00070, Zosma98g00360, Zosma66g00580, Zosma5g00130, Zosma4g00840, Zosma136g00230, Zosma182g00400, Zosma250g00120,
Zosma17g00620, Zosma69g00540, Zosma170g00300, Zosma223g00060, Zosma26g01040, Zosma4g00820, Zosma2g02610, Zosma287g00260, Zosma230g00030, Zosma109g00190, Zosma80g00350, Zosma11g00900, Zosma6g01480, Zosma146g00070, Zosma64g00290, Zosma66g00500, Zosma380g00010, Zosma121g00440, Zosma35g00110, Zosma56g00990, Zosma137g00210, Zosma9g01430, Zosma132g00150, Zosma139g00400, Zosma101g00670,
Zosma171g00540, Zosma78g00330, Zosma251g00070, Zosma170g00290, Zosma136g00250, Zosma2g01350, Zosma5g02290, Zosma34g00020, Zosma1g02620, Zosma5g00780, Zosma106g00420, Zosma462g00010, Zosma209g00330, Zosma314g00160, Zosma21g00160, Zosma121g00100, Zosma97g00740, Zosma300g00010, Zosma110g00380, Zosma366g00120, Zosma159g00410, Zosma240g00280, Zosma166g00420, Zosma154g00450, Zosma103g00380,
Zosma45g00020, Zosma69g00550, Zosma89g00520, Zosma287g00080, Zosma313g00220, Zosma64g00150, Zosma158g00200, Zosma340g00090, Zosma218g00050, Zosma5g00240, Zosma9g00460, Zosma87g00950

Regulon: Zosma185g00320 targets
